Thiamine diphosphate biosynthesis in Symbiodinium necroappetens

Class: Cofactor biosynthesis. Proteins placed by automatic annotation (unreviewed entries).

Sub-pathway: 4-methyl-5-(2-phosphoethyl)-thiazole from 5-(2-hydroxyethyl)-4-methylthiazole
Step 1 of 1: hydroxyethylthiazole kinase (EC 2.7.1.50). Genes: thiM (SNEC2469_LOCUS19470, A0A812WLT9)
  5-(2-hydroxyethyl)-4-methylthiazole + ATP = 4-methyl-5-(2-phosphooxyethyl)-thiazole + ADP + H(+) [RHEA:24212]

Not placed at a step:
Member. Genes: SNEC2469_LOCUS28114 (A0A813AJI5)
  N(6)-(pyridoxal phosphate)-L-lysyl-[4-amino-5-hydroxymethyl-2-methylpyrimidine phosphate synthase] + L-histidyl-[4-amino-5-hydroxymethyl-2-methylpyrimidine phosphate synthase] + 2 Fe(3+) + 4 H2O = L-lysyl-[4-amino-5-hydroxymethyl-2-methylpyrimidine phosphate synthase] + (2S)-2-amino-5-hydroxy-4-oxopentanoyl-[4-amino-5-hydroxymethyl-2-methylpyrimidine phosphate synthase] + 4-amino-2-methyl-5-(phosphooxymethyl)pyrimidine + 3-oxopropanoate + 2 Fe(2+) + 2 H(+) [RHEA:65756]
